Transport, extracellular in Geotoga petraea WG14
Subsystem of EMBL GEMs Geotoga petraea WG14, a genome-scale metabolic model of Geotoga petraea WG14. It holds 27 reactions and 11 genes.
The model file names no subsystems; reactions are grouped by the subsystem or pathway that their identifiers have in BiGG, VMH, KEGG or MetaCyc, so a group may be only a fragment of its pathway.

1. Acetoacetate transport via proton symport
   Acetoacetate [extracellular space] + H+ [extracellular space] <=> Acetoacetate [cytosol] + H+ [cytosol]

2. Acetaldehyde reversible transport
   Acetaldehyde [extracellular space] <=> Acetaldehyde [cytosol]
   Genes: none (spontaneous)

3. D arabinose reversible transport
   D Arabinose [extracellular space] <=> D Arabinose [cytosol]

4. ARGtiDF
   L-Arginine [extracellular space] <=> L-Arginine [cytosol]

5. Butyrate transport via proton symport, reversible
   Butyrate (n-C4:0) [extracellular space] + H+ [extracellular space] <=> Butyrate (n-C4:0) [cytosol] + H+ [cytosol]

6. Benzoate transport (diffusion)
   Benzoate [extracellular space] <=> Benzoate [cytosol]
   Genes: none (spontaneous)

7. CO2 transporter via diffusion
   CO2 [extracellular space] <=> CO2 [cytosol]
   Genes: none (spontaneous)

8. D lactate transport via proton symport
   H+ [extracellular space] + D-Lactate [extracellular space] <=> H+ [cytosol] + D-Lactate [cytosol]

9. Deoxyribose transport via ABC system
   ATP [cytosol] + H2O [cytosol] + Deoxyribose [extracellular space] => ADP [cytosol] + H+ [cytosol] + Phosphate [cytosol] + Deoxyribose [cytosol]

10. Ethanolamine transport via diffusion  extracellular
   Ethanolamine [extracellular space] <=> Ethanolamine [cytosol]

11. Glycolate transport via proton symport, reversible
   Glycolate [extracellular space] + H+ [extracellular space] <=> Glycolate [cytosol] + H+ [cytosol]

12. Guanine reversible transport via proton symport
   Guanine [extracellular space] + H+ [extracellular space] => Guanine [cytosol] + H+ [cytosol]
   Genes: WP_091402490.1

13. H2O transport via diffusion
   H2O [extracellular space] <=> H2O [cytosol]
   Genes: none (spontaneous)

14. H2St
   Hydrogen sulfide [extracellular space] <=> Hydrogen sulfide [cytosol]
   Genes: none (spontaneous)

15. Hypoxanthine reversible transport via proton symport
   H+ [extracellular space] + Hypoxanthine [extracellular space] => H+ [cytosol] + Hypoxanthine [cytosol]
   Genes: WP_091402490.1

16. Indole transport via proton symport, reversible
   H+ [extracellular space] + Indole [extracellular space] <=> H+ [cytosol] + Indole [cytosol]

17. Lactose transport via proton symport
   H+ [extracellular space] + Lactose [extracellular space] <=> H+ [cytosol] + Lactose [cytosol]

18. Maltotetraose transport via ABC system, EC 3.6.3
   ATP [cytosol] + H2O [cytosol] + Maltotetraose [extracellular space] => ADP [cytosol] + H+ [cytosol] + Maltotetraose [cytosol] + Phosphate [cytosol]
   Genes: WP_091403754.1 and WP_091403756.1 and WP_091403801.1

19. Sodium proton antiporter  HNA is 11
   Sodium [cytosol] + H+ [extracellular space] => H+ [cytosol] + Sodium [extracellular space]
   Genes: WP_091404822.1 or WP_091404826.1 or WP_091404831.1 or WP_091404833.1 or WP_091405593.1

20. Ammonia reversible transport
   Ammonium [extracellular space] <=> Ammonium [cytosol]
   Genes: none (spontaneous)

21. NMN permease
   NMN [extracellular space] => NMN [cytosol]

22. O2 transport  diffusion
   O2 [extracellular space] <=> O2 [cytosol]
   Genes: none (spontaneous)

23. Phosphate reversible transport via symport
   H+ [extracellular space] + Phosphate [extracellular space] <=> H+ [cytosol] + Phosphate [cytosol]
   Genes: WP_091403087.1

24. Pyridoxine transport via diffusion
   Pyridoxine [extracellular space] <=> Pyridoxine [cytosol]

25. Spermidine transport out via proton antiport
   Spermidine [cytosol] + H+ [extracellular space] => H+ [cytosol] + Spermidine [extracellular space]

26. Thiamine transport in via proton symport
   H+ [extracellular space] + Thiamin [extracellular space] => H+ [cytosol] + Thiamin [cytosol]

27. Uracil transport via facilated diffusion
   Uracil [extracellular space] <=> Uracil [cytosol]
   Genes: WP_091402774.1